Polyketide sugar unit biosynthesis - Limnobacter profundi
KEGG pathway limn00523
Organism: Limnobacter profundi (Prokaryotes > Bacteria > Betaproteobacteria > Limnobacter)
Derived from the reference map by orthology, which does not show that the pathway is active here.
Class: Metabolism > Metabolism of terpenoids and polyketides

dTDP-L-Rha biosynthesis, Glc-1P => dTDP-L-Rha (module M00793, complete in this genome)
(1) D-Glucose 1-phosphate => dTDP-glucose. dTTP + D-Glucose 1-phosphate <=> Diphosphate + dTDP-glucose (R02328, EC 2.7.7.24). Catalysed by glucose-1-phosphate thymidylyltransferase: rfbA (HKT17_13875).
(2) dTDP-glucose => dTDP-4-oxo-6-deoxy-D-glucose. dTDP-glucose <=> dTDP-4-oxo-6-deoxy-D-glucose + H2O (R06513, EC 4.2.1.46). Catalysed by dTDP-glucose 4,6-dehydratase: rfbB (HKT17_13845).
(3) dTDP-4-oxo-6-deoxy-D-glucose <=> dTDP-4-dehydro-beta-L-rhamnose (R06514, EC 5.1.3.13). Catalysed by dTDP-4-dehydrorhamnose 3,5-epimerase: rfbC (HKT17_13870).
(4) dTDP-4-dehydro-beta-L-rhamnose => dTDP-L-rhamnose. dTDP-L-rhamnose + NADP+ <=> dTDP-4-dehydro-beta-L-rhamnose + NADPH + H+ (R02777, EC 1.1.1.133). Catalysed by dTDP-4-dehydrorhamnose reductase: rfbD (HKT17_13840).

Modules complete in this genome
dTDP-L-Rha biosynthesis, Glc-1P => dTDP-L-Rha (M00793)
